Organism: Zoysia japonica ssp. nagirizaki
Source: MapMan bin assignment (PLAZA 5.0)

Genes assigned to this bin (27):
Zjn_sc00022.1.g01420.1.am.mkhc Zjn_sc00007.1.g03570.1.sm.mkhc Zjn_sc00093.1.g00930.1.sm.mk Zjn_sc00151.1.g00250.1.am.mkhc Zjn_sc00052.1.g00020.1.sm.mkhc Zjn_sc00040.1.g00230.1.sm.mk Zjn_sc00093.1.g00910.1.am.mk Zjn_sc00015.1.g01840.1.am.mkhc Zjn_sc00041.1.g01410.1.sm.mk Zjn_sc00020.1.g03390.1.am.mk Zjn_sc00067.1.g00020.1.sm.mk Zjn_sc00004.1.g04390.1.sm.mkhc Zjn_sc00147.1.g00210.1.am.mkhc Zjn_sc00049.1.g00180.1.am.mkhc Zjn_sc00020.1.g06030.1.sm.mkhc Zjn_sc00135.1.g00010.1.am.mk Zjn_sc00002.1.g02780.1.sm.mkhc Zjn_sc00056.1.g02300.1.am.mk Zjn_sc00012.1.g06630.1.cf.mkhc Zjn_sc00131.1.g00640.1.am.mk Zjn_sc00044.1.g04940.1.sm.mkhc Zjn_sc00011.1.g00220.1.am.mkhc Zjn_sc00004.1.g04380.1.sm.mkhc Zjn_sc00031.1.g03910.1.am.mk Zjn_sc00219.1.g00020.1.am.mk
Zjn_sc00007.1.g04930.1.sm.mkhc Zjn_sc01901.1.g00010.1.am.mk

MapMan bin: Enzyme classification > EC_3 hydrolases > EC_3.6 hydrolase acting on acid anhydride
Identifier: 50.3.6
Parent bin: Enzyme classification > EC_3 hydrolases
